Organism: Komagataella phaffii GS115. Proteins placed by automatic annotation (unreviewed entries).

Member: glycogen(starch) synthase (EC 2.4.1.11). Genes: PAS_chr3_0781 (C4R5J9)
  [(1->4)-alpha-D-glucosyl](n) + UDP-alpha-D-glucose = [(1->4)-alpha-D-glucosyl](n+1) + UDP + H(+) [RHEA:18549]

Pathway: glycogen biosynthesis (glycan biosynthesis) in Komagataella phaffii GS115.
